Organism: Candidatus Macondimonas diazotrophica. Proteins placed by automatic annotation (unreviewed entries).

Member: ribonucleoside-diphosphate reductase (EC 1.17.4.1). Genes: E4680_11750 (A0A4Z0F5Z4)
  a 2'-deoxyribonucleoside 5'-diphosphate + [thioredoxin]-disulfide + H2O = a ribonucleoside 5'-diphosphate + [thioredoxin]-dithiol [RHEA:23252]

Pathway: DNA replication (genetic information processing) in Candidatus Macondimonas diazotrophica.
